# Benzoate degradation - Treponema peruense
KEGG pathway tper00362
Organism: Treponema peruense (Prokaryotes > Bacteria > Spirochaetota > Treponema)
Projected from a reference pathway through KEGG orthologs, so not all of it need apply to this organism.
Class: Metabolism > Xenobiotics biodegradation and metabolism

## Reactions
2-Carboxy-2,5-dihydro-5-oxofuran-2-acetate <=> 2-Oxo-2,3-dihydrofuran-5-acetate. 2-Carboxy-2,5-dihydro-5-oxofuran-2-acetate <=> 2-Oxo-2,3-dihydrofuran-5-acetate + CO2 (R03470, EC 4.1.1.44). Catalysed by 4-carboxymuconolactone decarboxylase: IWA51_05370, IWA51_09780.
Glutaconyl-1-CoA => Crotonoyl-CoA. Glutaconyl-1-CoA <=> Crotonoyl-CoA + CO2 (R03028, EC 1.3.8.6, 7.2.4.5). Catalysed by carboxybiotin decarboxylase: IWA51_04850.

## Compounds on the reference map, across all species
Pyruvate; Acetyl-CoA; Oxaloacetate; Acetaldehyde; Catechol; Succinyl-CoA; Phenol; 4-Hydroxybenzoate; Benzoate; 2,3-Dihydroxybenzoate; 3,4-Dihydroxybenzoate; Acetoacetyl-CoA; Benzoyl-CoA; Glutaryl-CoA; Hydroquinone; 3-Hydroxybenzoate; 2-Hydroxy-2,4-pentadienoate; 2,5-Dihydroxybenzoate; 2-Hydroxymuconate semialdehyde; 3-Oxoadipate; Crotonoyl-CoA; Pimeloyl-CoA; (S)-3-Hydroxybutanoyl-CoA; 3-Carboxy-cis,cis-muconate; 2-Carboxy-2,5-dihydro-5-oxofuran-2-acetate; Benzene; Resorcinol; 2-Maleylacetate; 3-Oxoadipyl-CoA; Glutaconyl-1-CoA; cis,cis-Muconate; 2-Hydroxymuconate; 4-Methoxybenzoate; Benzene-1,2,4-triol; 4-Hydroxybenzoyl-CoA; gamma-Oxalocrotonate; 2-Oxo-2,3-dihydrofuran-5-acetate; 4-Hydroxy-2-oxopentanoate; 2-Pyrone-4,6-dicarboxylate; 3-Hydroxy-cis,cis-muconate; 4-Oxocyclohexanecarboxylate; cis-1,2-Dihydrobenzene-1,2-diol; 4-Carboxy-4-hydroxy-2-oxoadipate; (1E,3E)-4-Hydroxybuta-1,3-diene-1,2,4-tricarboxylate; trans-4-Hydroxycyclohexanecarboxylate; (1E)-4-Oxobut-1-ene-1,2,4-tricarboxylate; 3-Carboxy-2-hydroxymuconate semialdehyde; 4-Carboxy-2-hydroxymuconate semialdehyde; 3-Carboxy-2,5-dihydro-5-oxofuran-2-acetate; 2-Hydroxy-2-hydropyrone-4,6-dicarboxylate; Parapyruvate; 4-Methylene-2-oxoglutarate; (1R,6S)-1,6-Dihydroxycyclohexa-2,4-diene-1-carboxylate; Cyclohexa-1,5-diene-1-carbonyl-CoA; 2-Aminobenzenesulfonate; 3-Sulfocatechol; 3-Hydroxypimeloyl-CoA; 3-Oxopimeloyl-CoA; 6-Carboxyhex-2-enoyl-CoA; 6-Hydroxycyclohex-1-ene-1-carbonyl-CoA; Cyclohexa-2,5-diene-1-carbonyl-CoA; Cyclohexa-1,4-diene-1-carbonyl-CoA; Cyclohex-1-ene-1-carbonyl-CoA; 2-Hydroxycyclohexane-1-carbonyl-CoA; 2-Oxocyclohexane-1-carbonyl-CoA; 6-Oxocyclohex-1-ene-1-carbonyl-CoA; Cyclohexane-1-carboxylate; Cyclohexane-1-carbonyl-CoA; 5-Carboxy-2-pentenoyl-CoA; (S)-5-Oxo-2,5-dihydrofuran-2-acetate; 3,4-Didehydroadipyl-CoA; 3,4-Didehydroadipyl-CoA semialdehyde; 2,3-Epoxy-2,3-dihydrobenzoyl-CoA; 2,6-Dihydroxybenzoate; cis-4-Hydroxycyclohexane-1-carboxylate; 4-Oxocyclohex-2-ene-1-carboxylate; 4-Oxocyclohex-2,5-dienecarboxylate

## Related pathways
Glycolysis / Gluconeogenesis; Citrate cycle (TCA cycle); Tyrosine metabolism; Phenylalanine metabolism; Folate biosynthesis
